Organism: Corynebacterium pyruviciproducens ATCC BAA-1742. Proteins placed by automatic annotation (unreviewed entries).

Other members. Genes: HMPREF1219_01603 (S2ZEI5)

Pathway: sucrose metabolism (glycan biosynthesis) in Corynebacterium pyruviciproducens ATCC BAA-1742.
